Organism: Trifolium pratense
Source: MapMan bin assignment (PLAZA 5.0)

Genes assigned to this bin (1):
- TPR.G32324

MapMan bin: Coenzyme metabolism > iron-sulfur cluster assembly machinery > cytosolic CIA system > assembly phase > electron donor complex > component DRE2
Identifier: 7.11.3.1.1.1
Parent bin: Coenzyme metabolism > iron-sulfur cluster assembly machinery > cytosolic CIA system > assembly phase > electron donor complex
